Riboflavin biosynthesis in Actinokineospora bangkokensis

Class: Cofactor biosynthesis. Proteins placed by automatic annotation (unreviewed entries).

Sub-pathway: 2-hydroxy-3-oxobutyl phosphate from D-ribulose 5-phosphate
Step 1 of 1: 3,4-dihydroxy-2-butanone-4-phosphate synthase (EC 4.1.99.12); GTP cyclohydrolase II (EC 3.5.4.25). Genes: ribBA (BJP25_12920, A0A1Q9LRE5)
  D-ribulose 5-phosphate = (2S)-2-hydroxy-3-oxobutyl phosphate + formate + H(+) [RHEA:18457]
  GTP + 4 H2O = 2,5-diamino-6-hydroxy-4-(5-phosphoribosylamino)-pyrimidine + formate + 2 phosphate + 3 H(+) [RHEA:23704]

Sub-pathway: 5-amino-6-(D-ribitylamino)uracil from GTP
Step 2 of 4: diaminohydroxyphosphoribosylaminopyrimidine deaminase (EC 3.5.4.26); 5-amino-6-(5-phosphoribosylamino)uracil reductase (EC 1.1.1.193). Genes: BJP25_12910 (A0A1Q9LRX6)
  2,5-diamino-6-hydroxy-4-(5-phosphoribosylamino)-pyrimidine + H2O + H(+) = 5-amino-6-(5-phospho-D-ribosylamino)uracil + NH4(+) [RHEA:21868]
  5-amino-6-(5-phospho-D-ribitylamino)uracil + NADP(+) = 5-amino-6-(5-phospho-D-ribosylamino)uracil + NADPH + H(+) [RHEA:17845]

Sub-pathway: riboflavin from 2-hydroxy-3-oxobutyl phosphate and 5-amino-6-(D-ribitylamino)uracil
Step 1 of 2: 6,7-dimethyl-8-ribityllumazine synthase (EC 2.5.1.78). Genes: ribH (BJP25_12925, A0A1Q9LRI8)
  (2S)-2-hydroxy-3-oxobutyl phosphate + 5-amino-6-(D-ribitylamino)uracil = 6,7-dimethyl-8-(1-D-ribityl)lumazine + phosphate + 2 H2O + H(+) [RHEA:26152]

Not placed at a step:
Other members. Genes: BJP25_06800 (A0A1Q9LTS8)
